pAo_NRRL_2217 (panAsp-GEM): Exchange and demand reactions
Organism: Aspergillus oryzae
4 reactions.

Boundary reactions, extracellular, leaves the system: CO2; NH3; Mandelonitrile; Manninotriose.